Organism: Cardamine hirsuta
Source: MapMan bin assignment (PLAZA 5.0)

Genes assigned to this bin (1):
- CARHR009820

MapMan bin: Cell cycle organisation > DNA replication > elongation > DNA polymerase delta complex > component POLD4
Identifier: 13.2.3.2.4
Parent bin: Cell cycle organisation > DNA replication > elongation > DNA polymerase delta complex
